TCA cycle in Methylosarcina fibrata AML C10
Subsystem of EMBL GEMs Methylosarcina fibrata AML C10, a genome-scale metabolic model of Methylosarcina fibrata AML C10. It holds 3 reactions and 3 genes.
The model file names no subsystems; reactions are grouped by the subsystem or pathway that their identifiers have in BiGG, VMH, KEGG or MetaCyc, so a group may be only a fragment of its pathway.

reaction | equation | compartment | EC | gene rule | PMID
PC: Pyruvate carboxylase | ATP + Bicarbonate + Pyruvate → ADP + H+ + Oxaloacetate + Phosphate | cytosol | 6.4.1.1 | WP_020563409.1 | -
PDHcr: Pyruvate dehydrogenase (dihydrolipoamide dehydrogenase) reversible | NAD+ + Dihydrolipoamide → H+ + NADH + Lipoamide | cytosol | 1.8.1.4 | WP_020564230.1 | -
AKGDa: Oxoglutarate dehydrogenase (lipoamide) | 2-Oxoglutarate + H+ + Lipoamide ⇌ CO2 + S Succinyldihydrolipoamide | cytosol | 1.2.4.2 | WP_020564232.1 | -